Lipopolysaccharide biosynthesis in Methyloceanibacter caenitepidi

Class: Bacterial outer membrane biogenesis. Proteins placed by automatic annotation (unreviewed entries).

Member: 3-deoxy-8-phosphooctulonate synthase (EC 2.5.1.55). Genes: kdsA (GL4_2121, A0A0A8K6D2)
  D-arabinose 5-phosphate + phosphoenolpyruvate + H2O = 3-deoxy-alpha-D-manno-2-octulosonate-8-phosphate + phosphate [RHEA:14053]
